D-tagatose 6-phosphate degradation in [Clostridium] symbiosum WAL-14163

Class: Carbohydrate metabolism. Proteins placed by automatic annotation (unreviewed entries).

Sub-pathway: D-glyceraldehyde 3-phosphate and glycerone phosphate from D-tagatose 6-phosphate
Step 1 of 2: tagatose-6-phosphate kinase (EC 2.7.1.144). Genes: HMPREF9474_00675 (E7GID2), HMPREF9474_01999 (E7GM54)
  D-tagatofuranose 6-phosphate + ATP = D-tagatofuranose 1,6-bisphosphate + ADP + H(+) [RHEA:12420]
